Tetrahydrofolate interconversion in Pseudoxanthomonas indica

Class: One-carbon metabolism. Proteins placed by automatic annotation (unreviewed entries).

Member: glycine hydroxymethyltransferase (EC 2.1.2.1). Genes: glyA (SAMN06296058_2440, A0A1T5LFQ0)
  (6R)-5,10-methylene-5,6,7,8-tetrahydrofolate + glycine + H2O = (6S)-5,6,7,8-tetrahydrofolate + L-serine [RHEA:15481]
Member: methylenetetrahydrofolate reductase (NADH) (EC 1.5.1.54); methylenetetrahydrofolate reductase [NAD(P)H] (EC 1.5.1.20). Genes: SAMN06296058_1015 (A0A1T5JR20)
  (6S)-5-methyl-5,6,7,8-tetrahydrofolate + NAD(+) = (6R)-5,10-methylene-5,6,7,8-tetrahydrofolate + NADH + H(+) [RHEA:19821]
Member: methylenetetrahydrofolate dehydrogenase (NADP(+)) (EC 1.5.1.5); methenyltetrahydrofolate cyclohydrolase (EC 3.5.4.9). Genes: folD (SAMN06296058_3477, A0A1T5LZ99)
  (6R)-5,10-methylene-5,6,7,8-tetrahydrofolate + NADP(+) = (6R)-5,10-methenyltetrahydrofolate + NADPH [RHEA:22812]
  (6R)-5,10-methenyltetrahydrofolate + H2O = (6R)-10-formyltetrahydrofolate + H(+) [RHEA:23700]
